L-histidine biosynthesis in Sulfolobus acidocaldarius DSM 639

Class: Amino-acid biosynthesis. Proteins placed by automatic annotation (unreviewed entries).

Sub-pathway: L-histidine from 5-phospho-alpha-D-ribose 1-diphosphate
Step 3 of 9: phosphoribosyl-AMP cyclohydrolase (EC 3.5.4.19). Genes: hisI (Saci_1582, Q4J8I6)
  1-(5-phospho-beta-D-ribosyl)-5'-AMP + H2O = 1-(5-phospho-beta-D-ribosyl)-5-[(5-phospho-beta-D-ribosylamino)methylideneamino]imidazole-4-carboxamide [RHEA:20049]
Step 4 of 9: 1-(5-phosphoribosyl)-5-[(5-phosphoribosylamino)methylideneamino]imidazole-4-carboxamide isomerase (EC 5.3.1.16). Genes: hisA (Saci_1576, Q4J8J0)
  1-(5-phospho-beta-D-ribosyl)-5-[(5-phospho-beta-D-ribosylamino)methylideneamino]imidazole-4-carboxamide = 5-[(5-phospho-1-deoxy-D-ribulos-1-ylimino)methylamino]-1-(5-phospho-beta-D-ribosyl)imidazole-4-carboxamide [RHEA:15469]
